Ubiquinone biosynthesis in Altererythrobacter xiamenensis

Class: Cofactor biosynthesis. Proteins placed by automatic annotation (unreviewed entries).

Member: 4-hydroxybenzoate polyprenyltransferase (EC 2.5.1.39). Genes: ubiA (SAMN06297468_2239, A0A1Y6FK38)
  all-trans-octaprenyl diphosphate + 4-hydroxybenzoate = 4-hydroxy-3-(all-trans-octaprenyl)benzoate + diphosphate [RHEA:27782]
Member: 2-methoxy-6-polyprenyl-1,4-benzoquinol methylase (EC 2.1.1.201); demethylmenaquinone methyltransferase (EC 2.1.1.163). Genes: ubiE (SAMN06297468_1715, A0A1Y6F4T2)
  a 2-methoxy-6-(all-trans-polyprenyl)benzene-1,4-diol + S-adenosyl-L-methionine = a 5-methoxy-2-methyl-3-(all-trans-polyprenyl)benzene-1,4-diol + S-adenosyl-L-homocysteine + H(+) [RHEA:28286]
  a 2-demethylmenaquinol + S-adenosyl-L-methionine = a menaquinol + S-adenosyl-L-homocysteine + H(+) [RHEA:42640]
Member: 3-demethylubiquinol 3-O-methyltransferase (EC 2.1.1.64); 2-polyprenyl-6-hydroxyphenol methylase (EC 2.1.1.222). Genes: ubiG (SAMN06297468_1577, A0A1Y6F4C7)
  a 3-demethylubiquinol + S-adenosyl-L-methionine = a ubiquinol + S-adenosyl-L-homocysteine + H(+) [RHEA:44380]
  a 3-(all-trans-polyprenyl)benzene-1,2-diol + S-adenosyl-L-methionine = a 2-methoxy-6-(all-trans-polyprenyl)phenol + S-adenosyl-L-homocysteine + H(+) [RHEA:31411]
Member: 3-demethoxyubiquinol 3-hydroxylase (EC 1.14.99.60). Genes: coq7 (SAMN06297468_1303, A0A1Y6F2H9)
  a 5-methoxy-2-methyl-3-(all-trans-polyprenyl)benzene-1,4-diol + AH2 + O2 = a 3-demethylubiquinol + A + H2O [RHEA:50908]
Other members. Genes: SAMN06297468_1716 (A0A1Y6F823), SAMN06297468_2208 (A0A1Y6FM52)
